Sulfur metabolism in Cetobacterium somerae ATCC BAA 47401
Subsystem of AGORA2 Cetobacterium somerae ATCC BAA 47401, a genome-scale metabolic model of Cetobacterium somerae ATCC BAA 47401, version 2.01. It holds 3 reactions and 7 genes.

1. Thioredoxin reductase (EC 1.8.1.9) (TRDRr)
   H+ + NADPH + Oxidized thioredoxin <-> NADP+ + Reduced thioredoxin  (cytosol)
   Genes: g.209858.CDS.1586 or g.209858.CDS.2830 or g.209858.CDS.886
   MetaNetX MNXR84310

2. Thiosulfate thiol sulfurtransferase (TSULST)
   2 Reduced glutathione + thiosulfate(2-) <-> Oxidized glutathione + Hydrogen sulfide + Sulfite  (cytosol)
   Genes: g.209858.CDS.1873 or g.209858.CDS.2016
   MetaNetX MNXR84885

3. Sulfite reductase (ferredoxin) (FXXRDO), EC 1.8.7.1
   3 Oxidized ferredoxin + 3 H2O + Hydrogen sulfide <-> 3 Reduced ferredoxin + 2 H+ + Sulfite  (cytosol)
   Genes: g.209858.CDS.2845 or g.209858.CDS.220
   MetaNetX MNXR84814

Genes: g.209858.CDS.2845, g.209858.CDS.220, g.209858.CDS.1586, g.209858.CDS.2830, g.209858.CDS.886, g.209858.CDS.1873, g.209858.CDS.2016